Methionine biosynthesis in Actinopolyspora erythraea YIM 90600

Genome GCF_002263515.1 (Actinomycetota); 6 of 10 orthologous groups present.

- ThrA, Homoserine dehydrogenase (COG0460; EC 1.1.1.3): CDG81_RS05110 (WP_043576977.1, 434 aa)
- MetC, Cystathionine gamma-synthase (COG0626; EC 2.5.1.48): CDG81_RS06990 (WP_223207984.1, 400 aa), CDG81_RS18490 (WP_043570859.1, 379 aa)
- MetE, Methionine synthase II (cobalamin-independent) (COG0620; EC 2.1.1.14): CDG81_RS04910 (WP_043576918.1, 763 aa), CDG81_RS08485 (WP_043571876.1, 373 aa), CDG81_RS11545 (WP_223208022.1, 417 aa)
- MetH1, Methionine synthase I (cobalamin-dependent), methyltransferase domain (COG0646; EC 2.1.1.13): CDG81_RS09065 (WP_232512810.1, 944 aa)
- MetH2, Methionine synthase I, cobalamin-binding domain (COG1410; EC 2.1.1.13): CDG81_RS09065 (WP_232512810.1, 944 aa), CDG81_RS24415 (WP_232512811.1, 277 aa)
- MetK, S-adenosylmethionine synthetase (COG0192; EC 2.5.1.6): CDG81_RS09055 (WP_094904576.1, 397 aa), CDG81_RS14980 (WP_094904620.1, 400 aa)
Not found in this genome: MetA (COG1897), MET2 (COG2021), MET17 (COG2873), MetK2 (COG1812)
